L-arginine biosynthesis in Azomonas macrocytogenes

Class: Amino-acid biosynthesis. Proteins placed by automatic annotation (unreviewed entries).

Sub-pathway: N(2)-acetyl-L-ornithine from L-glutamate
Step 1 of 4: amino-acid N-acetyltransferase (EC 2.3.1.1). Genes: argA (FHR87_001025, A0A839SZR2)
  L-glutamate + acetyl-CoA = N-acetyl-L-glutamate + CoA + H(+) [RHEA:24292]
Step 1 of 4: amino-acid N-acetyltransferase (EC 2.3.1.1); glutamate N-acetyltransferase (EC 2.3.1.35). Genes: argJ (FHR87_002604, A0A839T584)
  L-glutamate + acetyl-CoA = N-acetyl-L-glutamate + CoA + H(+) [RHEA:24292]
  N(2)-acetyl-L-ornithine + L-glutamate = N-acetyl-L-glutamate + L-ornithine [RHEA:15349]
Step 2 of 4: acetylglutamate kinase (EC 2.7.2.8). Genes: argB (FHR87_001894, A0A839T315)
  N-acetyl-L-glutamate + ATP = N-acetyl-L-glutamyl 5-phosphate + ADP [RHEA:14629]
Step 3 of 4: N-acetyl-gamma-glutamyl-phosphate reductase (EC 1.2.1.38). Genes: argC (FHR87_001339, A0A839T060)
  N-acetyl-L-glutamate 5-semialdehyde + phosphate + NADP(+) = N-acetyl-L-glutamyl 5-phosphate + NADPH + H(+) [RHEA:21588]
Step 4 of 4: acetylornithine transaminase (EC 2.6.1.11). Genes: argD (FHR87_000119, A0A839SYI2)
  N(2)-acetyl-L-ornithine + 2-oxoglutarate = N-acetyl-L-glutamate 5-semialdehyde + L-glutamate [RHEA:18049]

Sub-pathway: carbamoyl phosphate from bicarbonate
Step 1 of 1: carbamoyl-phosphate synthase (glutamine-hydrolyzing) (EC 6.3.5.5). Genes: carA (FHR87_002462, A0A839T5J0)
  hydrogencarbonate + L-glutamine + 2 ATP + H2O = carbamoyl phosphate + L-glutamate + 2 ADP + phosphate + 2 H(+) [RHEA:18633]
  L-glutamine + H2O = L-glutamate + NH4(+) [RHEA:15889]
Step 1 of 1: carbamoyl-phosphate synthase (glutamine-hydrolyzing) (EC 6.3.5.5); carbamoyl-phosphate synthase (ammonia) (EC 6.3.4.16). Genes: carB (FHR87_002461, A0A839T4W5)
  hydrogencarbonate + L-glutamine + 2 ATP + H2O = carbamoyl phosphate + L-glutamate + 2 ADP + phosphate + 2 H(+) [RHEA:18633]
  hydrogencarbonate + NH4(+) + 2 ATP = carbamoyl phosphate + 2 ADP + phosphate + 2 H(+) [RHEA:18029]

Sub-pathway: L-arginine from L-ornithine and carbamoyl phosphate
Step 2 of 3: argininosuccinate synthase (EC 6.3.4.5). Genes: argG (FHR87_000702, A0A839T030)
  L-citrulline + L-aspartate + ATP = 2-(N(omega)-L-arginino)succinate + AMP + diphosphate + H(+) [RHEA:10932]
Step 3 of 3: argininosuccinate lyase (EC 4.3.2.1). Genes: argH (FHR87_002751, A0A839T7A0)
  2-(N(omega)-L-arginino)succinate = fumarate + L-arginine [RHEA:24020]
